Acetyl-CoA biosynthesis in Streptomyces marianii

Class: Metabolic intermediate biosynthesis. Proteins placed by automatic annotation (unreviewed entries).

Sub-pathway: acetyl-CoA from acetate
Step 1 of 2: acetate kinase (EC 2.7.2.1). Genes: ackA (FEF34_11320, A0A5R9E1Q3)
  acetate + ATP = acetyl phosphate + ADP [RHEA:11352]
Step 2 of 2: phosphate acetyltransferase (EC 2.3.1.8). Genes: FEF34_11315 (A0A5R9E3M4)
  acetyl-CoA + phosphate = acetyl phosphate + CoA [RHEA:19521]
